NAD Metabolism in bacterium A52C2
Subsystem of EMBL GEMs bacterium A52C2, a genome-scale metabolic model of bacterium A52C2. It holds 4 reactions and 2 genes.
The model file names no subsystems; reactions are grouped by the subsystem or pathway that their identifiers have in BiGG, VMH, KEGG or MetaCyc, so a group may be only a fragment of its pathway.

1. Nicotinate-mononucleotide adenylyltransferase (NADS2), EC 6.3.5.1
   ATP + Deamino-NAD+ + L-Glutamine + H2O -> AMP + L-Glutamate + H+ + NAD+ + Diphosphate  (cytosol)
   Genes: WP_092499343.1

2. Nicotinamide ribonucleotide phosphohydrolase (NMNHYD), EC 3.1.3.5
   H2O + NMN -> Phosphate + N Ribosylnicotinamide C11H15N2O5  (cytosol)
   Genes: WP_092496844.1

3. Nicotinate D-ribonucleotide synthase (ATP) (NICRNS), EC 2.7.1.173
   ATP + Nicotinate D-ribonucleoside -> ADP + H+ + Nicotinate D-ribonucleotide  (cytosol)
   Genes: WP_092496844.1

4. 5'-nucleotidase (NT5C), EC 3.1.3.5
   H2O + Nicotinate D-ribonucleotide -> Phosphate + Nicotinate D-ribonucleoside  (cytosol)